Organism: Loigolactobacillus backii. Proteins placed by automatic annotation (unreviewed entries).

Sub-pathway: (S)-tetrahydrodipicolinate from L-aspartate
Step 1 of 4: aspartate kinase (EC 2.7.2.4). Genes: AYR53_10490 (A0A192H4H9)
  L-aspartate + ATP = 4-phospho-L-aspartate + ADP [RHEA:23776]
Step 3 of 4: 4-hydroxy-tetrahydrodipicolinate synthase (EC 4.3.3.7). Genes: dapA (AYR53_10200, A0A192H4C4)
  L-aspartate 4-semialdehyde + pyruvate = (2S,4S)-4-hydroxy-2,3,4,5-tetrahydrodipicolinate + H2O + H(+) [RHEA:34171]
Step 4 of 4: 4-hydroxy-tetrahydrodipicolinate reductase (EC 1.17.1.8). Genes: dapB (AYR53_09490, A0A192H427)
  (S)-2,3,4,5-tetrahydrodipicolinate + NAD(+) + H2O = (2S,4S)-4-hydroxy-2,3,4,5-tetrahydrodipicolinate + NADH + H(+) [RHEA:35323]
  (S)-2,3,4,5-tetrahydrodipicolinate + NADP(+) + H2O = (2S,4S)-4-hydroxy-2,3,4,5-tetrahydrodipicolinate + NADPH + H(+) [RHEA:35331]

Sub-pathway: LL-2,6-diaminopimelate from (S)-tetrahydrodipicolinate (acetylase route)
Step 1 of 3: tetrahydrodipicolinate N-acetyltransferase (EC 2.3.1.89). Genes: dapH (AYR53_07470, A0A192H3T3)
  (S)-2,3,4,5-tetrahydrodipicolinate + acetyl-CoA + H2O = L-2-acetamido-6-oxoheptanedioate + CoA [RHEA:13085]
Step 3 of 3: N-acetyldiaminopimelate deacetylase (EC 3.5.1.47). Genes: AYR53_07475 (A0A192H325)
  N-acetyl-(2S,6S)-2,6-diaminopimelate + H2O = (2S,6S)-2,6-diaminopimelate + acetate [RHEA:20405]

Sub-pathway: LL-2,6-diaminopimelate from (S)-tetrahydrodipicolinate (succinylase route)
Step 3 of 3: succinyl-diaminopimelate desuccinylase (EC 3.5.1.18). Genes: AYR53_05335 (A0A192H2S0)
  N-succinyl-(2S,6S)-2,6-diaminopimelate + H2O = (2S,6S)-2,6-diaminopimelate + succinate [RHEA:22608]

Sub-pathway: DL-2,6-diaminopimelate from LL-2,6-diaminopimelate
Step 1 of 1: diaminopimelate epimerase (EC 5.1.1.7). Genes: dapF (AYR53_10390, A0A192H2U5)
  (2S,6S)-2,6-diaminopimelate = meso-2,6-diaminopimelate [RHEA:15393]

Sub-pathway: L-lysine from DL-2,6-diaminopimelate
Step 1 of 1: diaminopimelate decarboxylase (EC 4.1.1.20). Genes: lysA (AYR53_09665, A0A192H2G6)
  meso-2,6-diaminopimelate + H(+) = L-lysine + CO2 [RHEA:15101]

Pathway: L-lysine biosynthesis via DAP pathway (amino-acid biosynthesis) in Loigolactobacillus backii.
